(S)-3-hydroxy-3-methylglutaryl-CoA degradation in Vibrio navarrensis

Class: Metabolic intermediate metabolism. Proteins placed by automatic annotation (unreviewed entries).

Sub-pathway: acetoacetate from (S)-3-hydroxy-3-methylglutaryl-CoA
Step 1 of 1: hydroxymethylglutaryl-CoA lyase (EC 4.1.3.4). Genes: EA26_10215 (A0A099LWK2)
  (3S)-3-hydroxy-3-methylglutaryl-CoA = acetoacetate + acetyl-CoA [RHEA:24404]
